Organism: Stentor coeruleus. Proteins placed by automatic annotation (unreviewed entries).

Sub-pathway: N-formimidoyl-L-glutamate from L-histidine
Step 1 of 3: histidine ammonia-lyase (EC 4.3.1.3). Genes: SteCoe_33801 (A0A1R2AVX7), SteCoe_32157 (A0A1R2AZL9)
  L-histidine = trans-urocanate + NH4(+) [RHEA:21232]
Step 2 of 3: urocanate hydratase (EC 4.2.1.49). Genes: SteCoe_25842 (A0A1R2BEN3)
  4-imidazolone-5-propanoate = trans-urocanate + H2O [RHEA:13101]
Step 3 of 3: imidazolonepropionase (EC 3.5.2.7). Genes: SteCoe_21567 (A0A1R2BPC1)
  4-imidazolone-5-propanoate + H2O = N-formimidoyl-L-glutamate [RHEA:23660]

Pathway: L-histidine degradation into L-glutamate (amino-acid degradation) in Stentor coeruleus.
